Organism: Mus musculus (translated from human by orthology)
Evidence: text mining, prediction, high-throughput screens or automatic expansion of pathway diagrams; not curated as such by hand

Text-mined or predicted regulation:
Transcription factors without a cited paper, each regulates transcription of [this gene product]: Bcl11a, Hhex, Hoxb13, Mef2c, Sox13 [ReMap, DoRothEA confidence D]; Cebpa, Ctcf, E2f1, E2f4, Ets1, Fos, Foxa1, Mitf, Prdm14, Spi1, Stat1 [PAZAR, DoRothEA confidence D]; Hnf4a [HOCOMOCO, PAZAR, DoRothEA confidence C]; Pax5 [ENCODE-proximal]

Target: Lrch3
Identifier: Q8BVU0
Protein name: DISP complex protein LRCH3